Phytoene biosynthesis in Taphrina deformans PYCC 5710

Class: Carotenoid biosynthesis. Proteins placed by automatic annotation (unreviewed entries).

Sub-pathway: all-trans-phytoene from geranylgeranyl diphosphate
Step 1 of 1: lycopene beta-cyclase (EC 5.5.1.19). Genes: TAPDE_005571 (R4XGH3)
  gamma-carotene = all-trans-beta-carotene [RHEA:32239]
  all-trans-lycopene = gamma-carotene [RHEA:32219]
